Siroheme biosynthesis in Acinetobacter tianfuensis

Class: Porphyrin-containing compound metabolism. Proteins placed by automatic annotation (unreviewed entries).

Sub-pathway: precorrin-2 from uroporphyrinogen III
Step 1 of 1: uroporphyrinogen-III C-methyltransferase (EC 2.1.1.107); precorrin-2 dehydrogenase (EC 1.3.1.76); sirohydrochlorin ferrochelatase (EC 4.99.1.4). Genes: cobA (D7V32_09015, A0A3A8E8Q4)
  uroporphyrinogen III + 2 S-adenosyl-L-methionine = precorrin-2 + 2 S-adenosyl-L-homocysteine + H(+) [RHEA:32459]
  precorrin-2 + NAD(+) = sirohydrochlorin + NADH + 2 H(+) [RHEA:15613]
  siroheme + 2 H(+) = sirohydrochlorin + Fe(2+) [RHEA:24360]
Step 1 of 1: uroporphyrinogen-III C-methyltransferase (EC 2.1.1.107); sirohydrochlorin ferrochelatase (EC 4.99.1.4); precorrin-2 dehydrogenase (EC 1.3.1.76). Genes: cobA (D7V32_04830, A0A3A8ES51)
  uroporphyrinogen III + 2 S-adenosyl-L-methionine = precorrin-2 + 2 S-adenosyl-L-homocysteine + H(+) [RHEA:32459]
  siroheme + 2 H(+) = sirohydrochlorin + Fe(2+) [RHEA:24360]
  precorrin-2 + NAD(+) = sirohydrochlorin + NADH + 2 H(+) [RHEA:15613]
